Organism: Nitrosopumilus adriaticus. Proteins placed by automatic annotation (unreviewed entries).

Sub-pathway: L-leucine from 3-methyl-2-oxobutanoate
Step 2 of 4: 3-isopropylmalate dehydratase (EC 4.2.1.33). Genes: leuC (NADRNF5_1751, A0A0D5C3Q4), leuC (NADRNF5_1753, A0A0D5C406), leuD (NADRNF5_1750, A0A0D5C4G6)
  (2R,3S)-3-isopropylmalate = (2S)-2-isopropylmalate [RHEA:32287]
Step 4 of 4: branched-chain-amino-acid transaminase (EC 2.6.1.42). Genes: ilvE (NADRNF5_2000, A0A0D5C4D4)
  L-isoleucine + 2-oxoglutarate = (S)-3-methyl-2-oxopentanoate + L-glutamate [RHEA:24801]
  L-valine + 2-oxoglutarate = 3-methyl-2-oxobutanoate + L-glutamate [RHEA:24813]
  L-leucine + 2-oxoglutarate = 4-methyl-2-oxopentanoate + L-glutamate [RHEA:18321]
Step 4 of 4: branched-chain-amino-acid transaminase (EC 2.6.1.42). Genes: ilvE (NADRNF5_2064, A0A0D5C5A5)
  L-valine + 2-oxoglutarate = 3-methyl-2-oxobutanoate + L-glutamate [RHEA:24813]
  L-leucine + 2-oxoglutarate = 4-methyl-2-oxopentanoate + L-glutamate [RHEA:18321]
  L-isoleucine + 2-oxoglutarate = (S)-3-methyl-2-oxopentanoate + L-glutamate [RHEA:24801]

Pathway: L-leucine biosynthesis (amino-acid biosynthesis) in Nitrosopumilus adriaticus.
